A KEGG organism pathway
Organism: Pseudomonas canadensis (Prokaryotes > Bacteria > other Gammaproteobacteria > Pseudomonas)
Genes are placed on KEGG's reference pathway by orthology. The organism may not use every step.

[Reaction sequence 1]
1) Chorismate <=> 4-Hydroxybenzoate. 4-Hydroxybenzoate + Pyruvate <=> Chorismate (R01302, EC 4.1.3.40). Catalysed by chorismate lyase: V6L78_03840.
2) 4-Hydroxybenzoate + all-trans-Polyprenyl diphosphate => 4-Hydroxy-3-polyprenylbenzoate. all-trans-Polyprenyl diphosphate + 4-Hydroxybenzoate <=> 4-Hydroxy-3-polyprenylbenzoate + Diphosphate (R05000, EC 2.5.1.39). Catalysed by 4-hydroxybenzoate polyprenyltransferase: ubiA (V6L78_03835).
3) 4-Hydroxy-3-polyprenylbenzoate => 2-Polyprenylphenol. 2-Polyprenylphenol + CO2 <=> 4-Hydroxy-3-polyprenylbenzoate (R04985, EC 4.1.1.98). Catalysed by 4-hydroxy-3-polyprenylbenzoate decarboxylase: ubiD (V6L78_04530); flavin prenyltransferase: ubiX (V6L78_07045).
4) 2-Polyprenylphenol => 2-Polyprenyl-6-hydroxyphenol. 2-Polyprenylphenol + NADPH + H+ + Oxygen <=> 2-Polyprenyl-6-hydroxyphenol + NADP+ + H2O (R08768, EC 1.14.13.240). Catalysed by 2-polyprenylphenol 6-hydroxylase: V6L78_04635.
5) 2-Polyprenyl-6-hydroxyphenol => 2-Polyprenyl-6-methoxyphenol. 2-Polyprenyl-6-hydroxyphenol + S-Adenosyl-L-methionine <=> 2-Polyprenyl-6-methoxyphenol + S-Adenosyl-L-homocysteine (R08769, EC 2.1.1.222). Catalysed by 2-polyprenyl-6-hydroxyphenyl methylase / 3-demethylubiquinone-9 3-methyltransferase: ubiG (V6L78_25895).
6) 2-Polyprenyl-6-methoxyphenol => 2-Methoxy-6-all-trans-polyprenyl-1,4-benzoquinol. 2-Polyprenyl-6-methoxyphenol + Oxygen <=> 2-Methoxy-6-all-trans-polyprenyl-1,4-benzoquinol + H2O (R12658, EC 1.14.13.-). Catalysed by 2-octaprenyl-6-methoxyphenol hydroxylase: ubiH (V6L78_04625).
7) 2-Methoxy-6-all-trans-polyprenyl-1,4-benzoquinol => 5-Methoxy-2-methyl-3-(all-trans-polyprenyl)benzene-1,4-diol. S-Adenosyl-L-methionine + 2-Methoxy-6-all-trans-polyprenyl-1,4-benzoquinol <=> S-Adenosyl-L-homocysteine + 5-Methoxy-2-methyl-3-(all-trans-polyprenyl)benzene-1,4-diol (R09737, EC 2.1.1.201). Catalysed by demethylmenaquinone methyltransferase / 2-methoxy-6-polyprenyl-1,4-benzoquinol methylase: ubiE (V6L78_01425).
8) 5-Methoxy-2-methyl-3-(all-trans-polyprenyl)benzene-1,4-diol => 3-Demethylubiquinol. 5-Methoxy-2-methyl-3-(all-trans-polyprenyl)benzene-1,4-diol + Reduced acceptor + Oxygen <=> 3-Demethylubiquinol + Acceptor + H2O (R12067, EC 1.14.99.60). Catalysed by 3-demethoxyubiquinol 3-hydroxylase: coq7 (V6L78_06380).
9) 3-Demethylubiquinol => Ubiquinol. S-Adenosyl-L-methionine + 3-Demethylubiquinol <=> S-Adenosyl-L-homocysteine + Ubiquinol (R12657, EC 2.1.1.64). Catalysed by 2-polyprenyl-6-hydroxyphenyl methylase / 3-demethylubiquinone-9 3-methyltransferase: ubiG.

[Further reactions]
Chorismate <=> Isochorismate (R01717, EC 5.4.4.2). Catalysed by salicylate biosynthesis isochorismate synthase: V6L78_19480.
1,4-Dihydroxy-2-naphthoyl-CoA => 1,4-Dihydroxy-2-naphthoate. 1,4-Dihydroxy-2-naphthoyl-CoA + H2O <=> 1,4-Dihydroxy-2-naphthoate + CoA (R07262, EC 3.1.2.28). Catalysed by 1,4-dihydroxy-2-naphthoyl-CoA hydrolase: V6L78_24920.
Demethylmenaquinol => Menaquinol. Demethylmenaquinol + S-Adenosyl-L-methionine <=> Menaquinol + S-Adenosyl-L-homocysteine (R09736, EC 2.1.1.163). Catalysed by demethylmenaquinone methyltransferase / 2-methoxy-6-polyprenyl-1,4-benzoquinol methylase: ubiE.
Phylloquinone => Phylloquinol. Phylloquinone + NADH + H+ <=> Phylloquinol + NAD+ (R03816, EC 1.6.5.2). Catalysed by NAD(P)H dehydrogenase (quinone): V6L78_06900, V6L78_20560, V6L78_22950; NAD(P)H dehydrogenase (quinone): wrbA (V6L78_16030).
Links 2-Polyprenyl-3-methyl-6-methoxy-1,4-benzoquinone and 2-Polyprenyl-3-methyl-5-hydroxy-6-methoxy-1,4-benzoquinone. 2-Polyprenyl-3-methyl-6-methoxy-1,4-benzoquinone + Reduced acceptor + Oxygen <=> 2-Polyprenyl-3-methyl-5-hydroxy-6-methoxy-1,4-benzoquinone + Acceptor + H2O (R08775, EC 1.14.13.-). Catalysed by 3-demethoxyubiquinol 3-hydroxylase: coq7.
Menaquinone => Menaquinol. Menaquinone + H+ + NADH <=> Menaquinol + NAD+ (R02964, EC 1.6.5.2). Catalysed by NAD(P)H dehydrogenase (quinone): V6L78_06900, V6L78_20560, V6L78_22950; NAD(P)H dehydrogenase (quinone): wrbA.
3-(4-Hydroxyphenyl)pyruvate => Homogentisate. 3-(4-Hydroxyphenyl)pyruvate + Oxygen <=> Homogentisate + CO2 (R02521, EC 1.13.11.27). Catalysed by 4-hydroxyphenylpyruvate dioxygenase: hppD (V6L78_18515).
4-Hydroxybenzoyl-CoA => 4-Hydroxybenzoate. 4-Hydroxybenzoyl-CoA + H2O <=> 4-Hydroxybenzoate + CoA (R01301, EC 3.1.2.23). Catalysed by 4-hydroxybenzoyl-CoA thioesterase: ybgC (V6L78_09885).
2-Polyprenyl-6-methoxyphenol + Oxygen <=> 2-Polyprenyl-6-methoxy-1,4-benzoquinone + H2O (R08773, EC 1.14.13.-). Catalysed by 2-octaprenyl-6-methoxyphenol hydroxylase: ubiH.
2-Polyprenyl-6-methoxy-1,4-benzoquinone + S-Adenosyl-L-methionine <=> 2-Polyprenyl-3-methyl-6-methoxy-1,4-benzoquinone + S-Adenosyl-L-homocysteine (R08774). Catalysed by demethylmenaquinone methyltransferase / 2-methoxy-6-polyprenyl-1,4-benzoquinol methylase: ubiE.

The pathway described above: Ubiquinone and other terpenoid-quinone biosynthesis - Pseudomonas canadensis
KEGG pathway pcaa00130
Class: Metabolism > Metabolism of cofactors and vitamins

[Modules complete in this genome]
Ubiquinone biosynthesis, prokaryotes, chorismate (+ polyprenyl-PP) => ubiquinol (M00117)
